# Tryptophan metabolism - Pseudomonas imrae
KEGG pathway pim00380
Organism: Pseudomonas imrae (Prokaryotes > Bacteria > other Gammaproteobacteria > Pseudomonas)
Genes are placed on KEGG's reference pathway by orthology. The organism may not use every step.
Only part of this genome's gene assignments is listed here.
Class: Metabolism > Amino acid metabolism

[Reactions]
L-Tryptophan => L-Formylkynurenine. L-Tryptophan + Oxygen <=> L-Formylkynurenine (R00678, EC 1.13.11.11). Catalysed by tryptophan 2,3-dioxygenase: kynA (OQ460_04245).
3-Hydroxy-L-kynurenine => 3-Hydroxyanthranilate. 3-Hydroxy-L-kynurenine + H2O <=> 3-Hydroxyanthranilate + L-Alanine (R02668, EC 3.7.1.3). Catalysed by kynureninase: kynU (OQ460_04300).
L-Formylkynurenine => Formylanthranilate. L-Formylkynurenine + H2O <=> Formylanthranilate + L-Alanine (R03936, EC 3.7.1.3). Catalysed by kynureninase: kynU.
L-Kynurenine => Anthranilate. L-Kynurenine + H2O <=> Anthranilate + L-Alanine (R00987, EC 3.7.1.3). Catalysed by kynureninase: kynU.
2-Oxoadipate => Glutaryl-CoA. 2-Oxoadipate + CoA + NAD+ <=> Glutaryl-CoA + CO2 + NADH + H+ (R01933, EC 1.2.1.-). Catalysed by dihydrolipoyl dehydrogenase: lpdA (OQ460_15525), lpdA (OQ460_17515); 2-oxoglutarate dehydrogenase E2 component (dihydrolipoamide succinyltransferase): odhB (OQ460_17520).
Crotonoyl-CoA => (S)-3-Hydroxybutanoyl-CoA. (S)-3-Hydroxybutanoyl-CoA <=> Crotonoyl-CoA + H2O (R03026, EC 4.2.1.17). Catalysed by enoyl-CoA hydratase: OQ460_11925; 3-hydroxyacyl-CoA dehydrogenase / enoyl-CoA hydratase / 3-hydroxybutyryl-CoA epimerase / enoyl-CoA isomerase: fadB (OQ460_08625).
(S)-3-Hydroxybutanoyl-CoA => Acetoacetyl-CoA. (S)-3-Hydroxybutanoyl-CoA + NAD+ <=> Acetoacetyl-CoA + NADH + H+ (R01975, EC 1.1.1.35). Catalysed by 3-hydroxyacyl-CoA dehydrogenase / enoyl-CoA hydratase / 3-hydroxybutyryl-CoA epimerase / enoyl-CoA isomerase: fadB.
